Quorum sensing - Pseudorhodobacter turbinis
KEGG pathway pseb02024
Organism: Pseudorhodobacter turbinis (Prokaryotes > Bacteria > Alphaproteobacteria > Pseudorhodobacter)
The steps and any description are KEGG's general ones. This genome's genes are matched to them by orthology.
Class: Cellular Processes > Cellular community - prokaryotes

[Genes]
* hfq (EOK75_02845): RNA chaperone Hfq [K03666]
* EOK75_03750: anthranilate synthase component I [K01657; EC 4.1.3.27]
* EOK75_03760: aminodeoxychorismate/anthranilate synthase component II [K01658; EC 4.1.3.27]
* EOK75_02920: 3-deoxy-7-phosphoheptulonate synthase class II [K01626; EC 2.5.1.54]
* EOK75_11180: PhzF family phenazine biosynthesis protein [K06998; EC 5.3.3.17]
* EOK75_05405: LuxR family transcriptional regulator [K07782]
* EOK75_06655: extracellular solute-binding protein [K02055]
* EOK75_15825: ABC transporter substrate-binding protein [K02055]
* EOK75_12785: ABC transporter substrate-binding protein [K02055]
* EOK75_06645: ABC transporter permease [K02053]
* EOK75_15815: ABC transporter permease [K02053]
* EOK75_12795: ABC transporter permease [K02053]
* EOK75_16790: ABC transporter permease [K02053]
* EOK75_06650: ABC transporter permease [K02054]
* EOK75_15820: ABC transporter permease [K02054]
* EOK75_12790: ABC transporter permease [K02054]
* EOK75_16795: ABC transporter permease [K02054]
* EOK75_06660: ABC transporter ATP-binding protein [K02052]
* EOK75_15810: ABC transporter ATP-binding protein [K02052]
* EOK75_12780: ABC transporter ATP-binding protein [K02052]
* EOK75_00135: ABC transporter substrate-binding protein [K01999]
* EOK75_09710: branched-chain amino acid ABC transporter substrate-binding protein [K01999]
* EOK75_16265: branched-chain amino acid ABC transporter substrate-binding protein [K01999]
* EOK75_02910: branched-chain amino acid ABC transporter substrate-binding protein [K01999]
* EOK75_06170: amino acid-binding protein [K01999]
* EOK75_10560: ABC transporter permease [K01999]
* EOK75_18740: ABC transporter substrate-binding protein [K01999]
* EOK75_00140: branched-chain amino acid ABC transporter permease [K01997]
* EOK75_09705: branched-chain amino acid ABC transporter permease [K01997]
* EOK75_16260: branched-chain amino acid ABC transporter permease [K01997]
* EOK75_02895: branched-chain amino acid ABC transporter permease [K01997]
* EOK75_18735: branched-chain amino acid ABC transporter permease [K01997]
* EOK75_06165: branched-chain amino acid ABC transporter permease [K01997]
* EOK75_10545: branched-chain amino acid ABC transporter permease [K01997]
* EOK75_16255: branched-chain amino acid ABC transporter permease [K01998]
* EOK75_06160: branched-chain amino acid ABC transporter ATP-binding protein/permease [K01995]
* EOK75_09700: branched-chain amino acid ABC transporter permease [K01998]
* EOK75_18730: branched-chain amino acid ABC transporter permease [K01998]
* EOK75_10555: branched-chain amino acid ABC transporter permease [K01998]
* EOK75_02890: branched-chain amino acid ABC transporter permease [K01998]
* EOK75_00145: branched-chain amino acid ABC transporter permease [K01998]
* EOK75_00150: ABC transporter ATP-binding protein [K01995]
* EOK75_09695: ABC transporter ATP-binding protein [K01995]
* EOK75_16250: ATP-binding cassette domain-containing protein [K01995]
* EOK75_02905: ABC transporter ATP-binding protein [K01995]
* EOK75_10540: ABC transporter ATP-binding protein [K01995]
* EOK75_18750: ABC transporter ATP-binding protein [K01995]
* EOK75_09690: ABC transporter ATP-binding protein [K01996]
* EOK75_06155: ABC transporter ATP-binding protein [K01996]
* EOK75_10565: ABC transporter ATP-binding protein [K01996]
* EOK75_18745: ABC transporter ATP-binding protein [K01996]
* EOK75_02900: ABC transporter ATP-binding protein [K01996]
* EOK75_16245: ATP-binding cassette domain-containing protein [K01996]
* EOK75_00155: ABC transporter ATP-binding protein [K01996]
* EOK75_10535: long-chain fatty acid--CoA ligase [K01897; EC 6.2.1.3]
* EOK75_18715: acyl-CoA synthetase [K01897; EC 6.2.1.3]
* EOK75_04750: transcriptional repressor [K09823]
* ribA (EOK75_07980): GTP cyclohydrolase II [K01497; EC 3.5.4.25]
* ribD (EOK75_14675): bifunctional diaminohydroxyphosphoribosylaminopyrimidine deaminase/5-amino-6-(5-phosphoribosylamino)uracil reductase RibD [K11752; EC 3.5.4.26, 1.1.1.193]
* EOK75_00740: DMT family transporter [K09936]
* EOK75_09670: peptide ABC transporter substrate-binding protein [K15580]
* oppB (EOK75_09665): oligopeptide ABC transporter permease OppB [K15581]
* EOK75_09660: ABC transporter permease subunit [K15582]
* EOK75_09655: ATP-binding cassette domain-containing protein [K15583]
* EOK75_09650: ATP-binding cassette domain-containing protein [K10823]
* EOK75_16025: ABC transporter substrate-binding protein [K02035]
* EOK75_16135: ABC transporter substrate-binding protein [K02035]
* EOK75_02365: peptide ABC transporter substrate-binding protein [K02035]
* EOK75_06570: ABC transporter substrate-binding protein [K02035]
* EOK75_12175: ABC transporter substrate-binding protein [K02035]
* EOK75_20535: ABC transporter substrate-binding protein [K02035]
* EOK75_00285: ABC transporter substrate-binding protein [K02035]
* EOK75_00390: ABC transporter substrate-binding protein [K02035]
* EOK75_01380: hypothetical protein [K02035]
* EOK75_01870: ABC transporter substrate-binding protein [K02035]
* EOK75_14555: ABC transporter substrate-binding protein [K02035]
* EOK75_03215: ABC transporter substrate-binding protein [K02035]
* EOK75_00920: ABC transporter substrate-binding protein [K02035]
* EOK75_06305: peptide ABC transporter substrate-binding protein [K02035]
* EOK75_06330: ABC transporter substrate-binding protein [K02035]
* EOK75_00070: ABC transporter substrate-binding protein [K02035]
* EOK75_01865: ABC transporter permease [K02033]
* EOK75_16020: ABC transporter permease [K02033]
* EOK75_16155: ABC transporter permease [K02033]
* EOK75_02370: ABC transporter permease [K02033]
* EOK75_06585: ABC transporter permease [K02033]
* EOK75_12190: ABC transporter permease [K02033]
* EOK75_20540: ABC transporter permease [K02033]
* EOK75_00290: ABC transporter permease [K02033]
* EOK75_00395: ABC transporter permease [K02033]
* EOK75_01365: ABC transporter permease [K02033]
* EOK75_14550: ABC transporter permease [K02033]
* EOK75_06325: ABC transporter permease [K02033]
* EOK75_00080: ABC transporter permease [K02033]
* EOK75_16015: ABC transporter permease [K02034]
* EOK75_16150: ABC transporter permease [K02034]
* EOK75_02375: ABC transporter permease [K02034]
* EOK75_06580: ABC transporter permease [K02034]
* EOK75_12195: ABC transporter permease [K02034]
* EOK75_20545: ABC transporter permease [K02034]
* EOK75_00295: ABC transporter permease [K02034]
* EOK75_00400: ABC transporter permease [K02034]
* EOK75_01360: ABC transporter permease [K02034]
* EOK75_01860: ABC transporter permease [K02034]
* EOK75_14545: ABC transporter permease [K02034]
* EOK75_06320: ABC transporter permease [K02034]
* EOK75_00075: ABC transporter permease [K02034]
* EOK75_16010: ABC transporter ATP-binding protein [K02031]
* EOK75_16145: ABC transporter ATP-binding protein [K02031]
* EOK75_02360: ABC transporter ATP-binding protein [K02031]
* EOK75_06575: ABC transporter ATP-binding protein [K02031]
* EOK75_12180: ABC transporter ATP-binding protein [K02031]
* EOK75_20550: ABC transporter ATP-binding protein [K02031]
* EOK75_00240: ATP-binding cassette domain-containing protein [K02031]
* EOK75_00300: ABC transporter ATP-binding protein [K02031]
* EOK75_00405: ABC transporter ATP-binding protein [K02031]
* EOK75_01355: ABC transporter ATP-binding protein [K02031]
* EOK75_14540: ABC transporter ATP-binding protein [K02031]
* EOK75_06315: ABC transporter ATP-binding protein [K02031]
* EOK75_01855: ABC transporter ATP-binding protein [K02031]
* EOK75_16140: dipeptide ABC transporter ATP-binding protein [K02032]
* EOK75_00055: dipeptide ABC transporter ATP-binding protein [K02032]
* yidC (EOK75_05330): membrane protein insertase YidC [K03217]
* secE (EOK75_05600): preprotein translocase subunit SecE [K03073]
* secG (EOK75_00780): preprotein translocase subunit SecG [K03075]
* secY (EOK75_05435): preprotein translocase subunit SecY [K03076]
* yajC (EOK75_16760): preprotein translocase subunit YajC [K03210]
* secA (EOK75_10740): preprotein translocase subunit SecA [K03070; EC 7.4.2.8]
* ftsY (EOK75_18110): signal recognition particle-docking protein FtsY [K03110]
* secB (EOK75_08400): protein-export chaperone SecB [K03071]
* EOK75_12990: signal recognition particle protein [K03106; EC 3.6.5.4]
